Complex: Predicted complex BMP8A-BRINP1
Organism: Homo sapiens
Complex Portal accession: CPX-24289

Components:
1. BRINP1 (BMP/retinoic acid-inducible neural-specific protein 1, UniProt O60477)
2. BMP8A (Bone morphogenetic protein 8A, UniProt Q7Z5Y6)

hu.MAP: huMAP3_00998.1
Evidence: machine learning method evidence used in automatic assertion (ECO:0008004)